Other types of O-glycan biosynthesis - Trueperella bialowiezensis
KEGG pathway tbw00514
Organism: Trueperella bialowiezensis (Prokaryotes > Bacteria > Actinomycetota > Trueperella)
Derived from the reference map by orthology, which does not show that the pathway is active here.
Class: Metabolism > Glycan biosynthesis and metabolism

O-linked glycosylation is the attachment of monosaccharides to the hydroxyl groups of amino acids, mostly serine and threonine, and is found in eukaryotes, archaea and bacteria. O-glycans exhibit diverse types of modifications where the innermost monosaccharide is N-acetylgalactosamine (map00512), mannose in mammals (map00515), and others (this map) including N-acetylglucosamine, fucose, glucose, galactose, mannose in yeast and arabinose in plants.

Reactions:
* Dolichyl phosphate D-mannose + [Protein]-L-serine <=> Dolichyl phosphate + G13027 (R07620, EC 2.4.1.109). Catalysed by dolichyl-phosphate-mannose-protein mannosyltransferase: NCTC13354_00743.
